One subsystem of KBase model GCF_000317635.1, a genome-scale metabolic model of Halothece sp. PCC 7418: 6 reactions and 3 genes.
The model file names no subsystems; reactions are grouped by the subsystem or pathway that their identifiers have in BiGG, VMH, KEGG or MetaCyc, so a group may be only a fragment of its pathway.

1. 5-methyltetrahydrofolate:NADP+ oxidoreductase, EC 1.5.1.20
   NADP + 5-Methyltetrahydrofolate <-> NADPH + H+ + 5-10-Methylenetetrahydrofolate  (cytosol)
   Genes: PCC7418_RS02765

2. 5,10-methylenetetrahydrofolate:NADP+ oxidoreductase, EC 1.5.1.5
   NADP + 5-10-Methylenetetrahydrofolate <-> NADPH + 5-10-Methenyltetrahydrofolate  (cytosol)
   Genes: PCC7418_RS12820

3. 5,10-Methenyltetrahydrofolate 5-hydrolase(decyclizing), EC 3.5.4.9
   H2O + 5-10-Methenyltetrahydrofolate <-> H+ + 10-Formyltetrahydrofolate  (cytosol)
   Genes: PCC7418_RS12820

4. 5-methyltetrahydrofolate:NAD+ oxidoreductase, EC 1.5.1.20
   NAD + 5-Methyltetrahydrofolate <-> NADH + H+ + 5-10-Methylenetetrahydrofolate  (cytosol)
   Genes: PCC7418_RS02765

5. 5-Formyltetrahydrofolate cyclo-ligase (ADP-forming), EC 6.3.3.2
   ATP + 5-Formyltetrahydrofolate -> ADP + Phosphate + 5-10-Methenyltetrahydrofolate  (cytosol)
   Genes: PCC7418_RS16815

6. 5,6,7,8-Tetrahydrofolate:NADP+ oxidoreductase, EC 1.5.1.3
   NADPH + H+ + Dihydrofolate -> NADP + Tetrahydrofolate  (cytosol)

Genes: PCC7418_RS02765, PCC7418_RS12820, PCC7418_RS16815

Subsystem: One carbon pool by folate